Organism: Melioribacter roseus P3M-2. Proteins placed by automatic annotation (unreviewed entries).

Sub-pathway: N-formimidoyl-L-glutamate from L-histidine
Step 1 of 3: histidine ammonia-lyase (EC 4.3.1.3). Genes: MROS_0717 (I6ZPK8)
  L-histidine = trans-urocanate + NH4(+) [RHEA:21232]
Step 2 of 3: urocanate hydratase (EC 4.2.1.49). Genes: hutU (MROS_0262, I7A0L8)
  4-imidazolone-5-propanoate = trans-urocanate + H2O [RHEA:13101]
Step 3 of 3: imidazolonepropionase (EC 3.5.2.7). Genes: hutI (MROS_0054, I6ZW46)
  4-imidazolone-5-propanoate + H2O = N-formimidoyl-L-glutamate [RHEA:23660]

Not placed at a step:
Other members. Genes: MROS_0055 (I6ZMQ7)

Pathway: L-histidine degradation into L-glutamate (amino-acid degradation) in Melioribacter roseus P3M-2.
